(R)-pantothenate biosynthesis in Winogradskyella sediminis

Class: Cofactor biosynthesis. Proteins placed by automatic annotation (unreviewed entries).

Sub-pathway: (R)-pantoate from 3-methyl-2-oxobutanoate
Step 1 of 2: 3-methyl-2-oxobutanoate hydroxymethyltransferase (EC 2.1.2.11). Genes: panB (SAMN04489797_3037, A0A1H1WY07)
  (6R)-5,10-methylene-5,6,7,8-tetrahydrofolate + 3-methyl-2-oxobutanoate + H2O = 2-dehydropantoate + (6S)-5,6,7,8-tetrahydrofolate [RHEA:11824]

Sub-pathway: beta-alanine from L-aspartate
Step 1 of 1: aspartate 1-decarboxylase (EC 4.1.1.11). Genes: panD (SAMN04489797_1819, A0A1H1T0W9)
  L-aspartate + H(+) = beta-alanine + CO2 [RHEA:19497]

Sub-pathway: (R)-pantothenate from (R)-pantoate and beta-alanine
Step 1 of 1: pantoate--beta-alanine ligase (AMP-forming) (EC 6.3.2.1). Genes: panC (SAMN04489797_1818, A0A1H1T0R0)
  (R)-pantoate + beta-alanine + ATP = (R)-pantothenate + AMP + diphosphate + H(+) [RHEA:10912]
